A KEGG organism pathway
Organism: Paenibacillus peoriae (Prokaryotes > Bacteria > Bacilli > Paenibacillus)
Derived from the reference map by orthology, which does not show that the pathway is active here.

Genes
* ABE82_09255: N-acetylmuramoyl-L-alanine amidase [K01448; EC 3.5.1.28]
* ABE82_14590: cwlu [K01448; EC 3.5.1.28]
* ABE82_14585: N-acetylmuramoyl-L-alanine amidase [K01448; EC 3.5.1.28]
* ABE82_22365: N-acetylmuramoyl-L-alanine amidase [K01448; EC 3.5.1.28]
* ABE82_07755: serine protease [K04771; EC 3.4.21.107]
* ABE82_22875: trypsin [K04771; EC 3.4.21.107]
* ABE82_25680: serine protease [K04771; EC 3.4.21.107]
* ABE82_02365: lysyl transferase [K14205; EC 2.3.2.3]

This pathway is Cationic antimicrobial peptide (CAMP) resistance - Paenibacillus peoriae.
KEGG pathway ppeo01503
Class: Human Diseases > Drug resistance: antimicrobial
